Organism: Halocatena salina AD-1, genome GCF_023115355.1 (Euryarchaeota); 15 of 21 orthologous groups of one pathway present.

- RpsB, Ribosomal protein S2 (COG0052): MW046_RS02210 (WP_282190221.1, 255 aa)
- RpsC, Ribosomal protein S3 (COG0092): MW046_RS11260 (WP_247993199.1, 310 aa)
- RpsD, Ribosomal protein S4 or related protein (COG0522): MW046_RS02160 (WP_247993930.1, 175 aa)
- RpsE, Ribosomal protein S5 (COG0098): MW046_RS11330 (WP_247993213.1, 208 aa)
- RpsG, Ribosomal protein S7 (COG0049): MW046_RS06360 (WP_247994716.1, 204 aa)
- RpsH, Ribosomal protein S8 (COG0096): MW046_RS11305 (WP_247993208.1, 130 aa)
- RpsI, Ribosomal protein S9 (COG0103): MW046_RS02190 (WP_247993935.1, 132 aa)
- RpsJ, Ribosomal protein S10 (COG0051): MW046_RS06410 (WP_124954006.1, 102 aa), MW046_RS08990 (WP_247992777.1, 110 aa)
- RpsK, Ribosomal protein S11 (COG0100): MW046_RS02165 (WP_247993931.1, 129 aa)
- RpsL, Ribosomal protein S12 (COG0048): MW046_RS06355 (WP_124953917.1, 142 aa)
- RpsM, Ribosomal protein S13 (COG0099): MW046_RS02155 (WP_247993929.1, 162 aa)
- RpsN, Ribosomal protein S14 (COG0199): MW046_RS11300 (WP_247993207.1, 62 aa)
- RpsO, Ribosomal protein S15P/S13E (COG0184): MW046_RS05520 (WP_247994560.1, 156 aa)
- RpsQ, Ribosomal protein S17 (COG0186): MW046_RS11275 (WP_247993202.1, 116 aa)
- RpsS, Ribosomal protein S19 (COG0185): MW046_RS11250 (WP_247993197.1, 143 aa)
Not found in this genome: RpsA (COG0539), RpsF (COG0360), RpsP (COG0228), RpsR (COG0238), RpsT (COG0268), RpsU (COG0828)

Pathway or system: Ribosome 30S subunit.
